UDP-N-acetyl-alpha-D-glucosamine biosynthesis in Raphidocelis subcapitata

Class: Nucleotide-sugar biosynthesis. Proteins placed by automatic annotation (unreviewed entries).

Sub-pathway: N-acetyl-alpha-D-glucosamine 1-phosphate from alpha-D-glucosamine 6-phosphate (route I)
Step 1 of 2: glucosamine-phosphate N-acetyltransferase (EC 2.3.1.4). Genes: Rsub_11779 (A0A2V0PHF1)
  D-glucosamine 6-phosphate + acetyl-CoA = N-acetyl-D-glucosamine 6-phosphate + CoA + H(+) [RHEA:10292]
Step 2 of 2: phosphoacetylglucosamine mutase (EC 5.4.2.3). Genes: Rsub_01438 (A0A2V0NNW2)
  N-acetyl-alpha-D-glucosamine 1-phosphate = N-acetyl-D-glucosamine 6-phosphate [RHEA:23804]

Not placed at a step:
Other members. Genes: Rsub_07025 (A0A2V0P3P2)
